Vesicle trafficking > Golgi-ER retrograde trafficking > vesicle tethering > COG tethering complex > component COG2
Gossypium hirsutum, MapMan bin assignment (PLAZA 5.0)

Identifier: 22.2.3.1.2
Parent bin: Vesicle trafficking > Golgi-ER retrograde trafficking > vesicle tethering > COG tethering complex

Genes assigned to this bin (2):
- Gohir.A11G168800
- Gohir.D11G175000
